# Cytoskeleton in muscle cells - Mastomys coucha (southern multimammate mouse)
KEGG pathway mcoc04820
Organism: Mastomys coucha (southern multimammate mouse) (Eukaryotes > Animals > Mammals > Rodents)
Projected from a reference pathway through KEGG orthologs, so not all of it need apply to this organism.
Class: Cellular Processes > Cell motility

Genes:
Ampd2 (116093615): AMP deaminase 2 isoform X1 [K01490; EC 3.5.4.6]
Ampd1 (116094221): AMP deaminase 1 [K01490; EC 3.5.4.6]
Ampd3 (116102794): AMP deaminase 3 isoform X1 [K01490; EC 3.5.4.6]
Atp1a1 (116093511): sodium/potassium-transporting ATPase subunit alpha-1 [K01539; EC 7.2.2.13]
Atp1a3 (116101831): sodium/potassium-transporting ATPase subunit alpha-3 isoform X1 [K01539; EC 7.2.2.13]
Atp1a4 (116103673): sodium/potassium-transporting ATPase subunit alpha-4 isoform X1 [K01539; EC 7.2.2.13]
116103692: sodium/potassium-transporting ATPase subunit alpha-2 [K01539; EC 7.2.2.13]
Atp1b3 (116073688): sodium/potassium-transporting ATPase subunit beta-3 [K01540]
Atp1b2 (116078308): sodium/potassium-transporting ATPase subunit beta-2 [K01540]
Atp1b4 (116091278): protein ATP1B4 [K01540]
Atp1b1 (116102747): sodium/potassium-transporting ATPase subunit beta-1 [K01540]
Eno3 (116078340): beta-enolase [K01689; EC 4.2.1.11]
Eno1 (116097056): alpha-enolase [K01689; EC 4.2.1.11]
Eno2 (116099572): gamma-enolase [K01689; EC 4.2.1.11]
116101266: alpha-enolase-like [K01689; EC 4.2.1.11]
Fmn2 (116096949): formin-2 [K02184]
Daam2 (116074250): disheveled-associated activator of morphogenesis 2 isoform X1 [K04512]
Daam1 (116080584): disheveled-associated activator of morphogenesis 1 isoform X1 [K04512]
Comp (116069462): cartilage oligomeric matrix protein isoform X1 [K04659]
Thbs2 (116077949): thrombospondin-2 [K04659]
Thbs4 (116083530): thrombospondin-4 [K04659]
Thbs3 (116093161): thrombospondin-3 [K04659]
Dcn (116075853): decorin [K04660]
Lama1 (116088869): laminin subunit alpha-1 [K05637]
Lama2 (116097932): laminin subunit alpha-2 [K05637]
Actb (116068700): actin, cytoplasmic 1 [K05692]
Actg1 (116078777): actin, cytoplasmic 2 [K05692]
116099290: actin-85C-like [K05692]
Vcl (116085275): vinculin isoform X1 [K05700]
Fn1 (116088545): fibronectin isoform X1 [K05717]
Itgb1 (116070458): integrin beta-1 [K05719]
Myl1 (116088528): myosin light chain 1\/3, skeletal muscle isoform isoform X1 [K05738]
Diaph1 (116087062): protein diaphanous homolog 1 isoform X1 [K05740]
Diaph2 (116093726): protein diaphanous homolog 2 [K05741]
Diaph3 (116084471): protein diaphanous homolog 3 isoform X1 [K05745]
Tnnc1 (116084123): troponin C, slow skeletal and cardiac muscles [K05865]
Sptan1 (116089929): spectrin alpha chain, non-erythrocytic 1 isoform X1 [K06114]
Sptbn1 (116068369): spectrin beta chain, non-erythrocytic 1 isoform X1 [K06115]
Sptbn5 (116090741): spectrin beta chain, non-erythrocytic 5 [K06115]
Sptbn4 (116101880): spectrin beta chain, non-erythrocytic 4 [K06115]
Col1a1 (116078726): collagen alpha-1(I) chain [K06236]
Col1a2 (116098542): collagen alpha-2(I) chain [K06236]
Col4a2 (116068903): collagen alpha-2(IV) chain [K06237]
Col4a1 (116068904): collagen alpha-1(IV) chain [K06237]
Col4a4 (116088649): collagen alpha-4(IV) chain isoform X1 [K06237]
Col4a3 (116088650): collagen alpha-3(IV) chain isoform X1 [K06237]
Col4a6 (116089039): collagen alpha-6(IV) chain isoform X1 [K06237]
Col4a5 (116096167): collagen alpha-5(IV) chain [K06237]
Col6a5 (116072199): collagen alpha-5(VI) chain [K06238]
116073354: collagen alpha-4(VI) chain [K06238]
Col6a6 (116073903): collagen alpha-6(VI) chain [K06238]
Col6a2 (116074557): collagen alpha-2(VI) chain isoform X1 [K06238]
Col6a1 (116074943): collagen alpha-1(VI) chain [K06238]
Col6a3 (116088753): LOW QUALITY PROTEIN: collagen alpha-3(VI) chain [K06238]
Agrn (116097176): agrin [K06254]
Hspg2 (116096880): basement membrane-specific heparan sulfate proteoglycan core protein [K06255]
Sdc1 (116080200): syndecan-1 [K06257]
Dag1 (116072012): dystroglycan 1 [K06265]
Tln2 (116072449): talin-2 isoform X1 [K06271]
Tln1 (116095900): talin-1 [K06271]
Zyx (116098520): zyxin [K06273]
Itga2b (116078214): integrin alpha-IIb [K06476]
Itga1 (116083732): integrin alpha-1 isoform X1 [K06480]
Itga2 (116083244): integrin alpha-2 [K06481]
Itga3 (116078986): integrin alpha-3 isoform X1 [K06482]
Itga4 (116090371): integrin alpha-4 [K06483]
Itga5 (116080860): integrin alpha-5 [K06484]
Itga6 (116090300): integrin alpha-6 isoform X1 [K06485]
Itgav (116090387): integrin alpha-V isoform X1 [K06487]
Itgb3 (116076922): integrin beta-3 [K06493]
Itgb4 (116077406): integrin beta-4 isoform X1 [K06525]
Itga7 (116075887): integrin alpha-7 isoform X1 [K06583]
Itga8 (116089710): integrin alpha-8 [K06584]
Itga9 (116073780): integrin alpha-9 isoform X1 [K06585]
Itga10 (116093463): integrin alpha-10 isoform X1 [K06586]
Itga11 (116073011): integrin alpha-11 isoform X1 [K06587]
Itgb5 (116085844): integrin beta-5 isoform X1 [K06588]
Itgb6 (116090215): integrin beta-6 isoform X1 [K06589]
Itgb7 (116080371): integrin beta-7 isoform X1 [K06590]
Itgb8 (116080974): integrin beta-8 [K06591]
Vcan (116083609): versican core protein isoform X1 [K06793]
Fbn1 (116090845): fibrillin-1 [K06825]
Nid1 (116081702): nidogen (entactin) [K06826]
Nid2 (116084435): nidogen (entactin) [K06826]
Dsg2 (116086885): desmoglein-2 [K07597]
Dsc2 (116086880): desmocollin-2 isoform X1 [K07601]
Vim (116089720): vimentin [K07606]
Des (116088605): desmin [K07610]
Lmnb2 (116075788): lamin-B2 isoform X1 [K07611]
Lmnb1 (116087182): lamin-B1 isoform X1 [K07611]
Bgn (116085943): biglycan [K08118]
Col9a1 (116089097): collagen alpha-1(IX) chain isoform X1 [K08131]
Col9a3 (116091849): collagen alpha-3(IX) chain [K08131]
Col9a2 (116096559): collagen alpha-2(IX) chain isoform X1 [K08131]
Capn3 (116090761): calpain-3 isoform X1 [K08573; EC 3.4.22.54]
Ank2 (116093750): ankyrin-2 isoform X1 [K09255]
Ank3 (116074819): ankyrin-3 isoform X1 [K09259]
Tpm3 (116093202): tropomyosin alpha-3 chain isoform X1 [K09290]
116093484: tropomyosin alpha-3 chain-like [K09290]
Csrp2 (116076443): cysteine and glycine-rich protein 2 [K09377]
Csrp1 (116099771): cysteine and glycine-rich protein 1 [K09377]
Csrp3 (116100525): cysteine and glycine-rich protein 3 [K09377]
Jup (116076915): junction plakoglobin [K10056]
Myl2 (116070897): myosin regulatory light chain 2, ventricular/cardiac muscle isoform isoform X1 [K10351]
Myh9 (116075266): myosin-9 [K10352]
Myh10 (116078252): myosin-10 [K10352]
Myh11 (116085607): myosin-11 isoform X1 [K10352]
Myh14 (116102138): myosin-14 isoform X1 [K10352]
Acta1 (116070380): actin, alpha skeletal muscle [K10354]
Capza1 (116093558): F-actin-capping protein subunit alpha-1 [K10364]
Capza2 (116098603): F-actin-capping protein subunit alpha-2 [K10364]
Capza3 (116099748): F-actin-capping protein subunit alpha-3 [K10364]
Capzb (116096920): F-actin-capping protein subunit beta isoform X1 [K10365]
Dmd (116086386): dystrophin [K10366]
Tmod3 (116072008): tropomodulin-3 [K10370]
Tmod2 (116072282): tropomodulin-2 isoform X1 [K10370]
Tmod4 (116093391): tropomodulin-4 [K10370]
Tmod1 (116095959): tropomodulin-1 isoform X1 [K10370]
Tnni1 (116099778): troponin I, slow skeletal muscle isoform X1 [K10371]
Tnnt1 (116101547): troponin T, slow skeletal muscle isoform X1 [K10372]
Tpm1 (116073928): tropomyosin alpha-1 chain isoform X1 [K10373]
Tpm2 (116095898): tropomyosin beta chain isoform X1 [K10374]
Tpm4 (116069542): tropomyosin alpha-4 chain [K10375]
Dsp (116081423): desmoplakin isoform X1 [K10381]
Plec (116074377): plectin isoform X1 [K10388]
Trim54 (116079841): tripartite motif-containing protein 54 [K10653]
Trim55 (116094983): tripartite motif-containing protein 55 isoform X1 [K10654]
Trim63 (116095607): E3 ubiquitin-protein ligase TRIM63 [K10655; EC 2.3.2.27]
Tnnc2 (116092531): troponin C, skeletal muscle [K12042]
Tnni2 (116100981): troponin I, fast skeletal muscle [K12043]
Tnni3 (116101548): troponin I, cardiac muscle [K12044]
Tnnt2 (116099810): troponin T, cardiac muscle isoform X1 [K12045]
Tnnt3 (116103244): troponin T, fast skeletal muscle isoform X1 [K12046]
Actc1 (116090660): actin, alpha cardiac muscle 1 [K12314]
Actg2 (116099141): actin, gamma-enteric smooth muscle [K12315]
Mybpc1 (116076433): myosin-binding protein C, slow-type isoform X1 [K12557]
Mybpc2 (116102129): myosin-binding protein C, fast-type [K12558]
Sgcd (116078610): delta-sarcoglycan [K12563]
Sgcg (116084990): gamma-sarcoglycan [K12564]
Sgca (116078727): alpha-sarcoglycan [K12565]
Sgcb (116071235): beta-sarcoglycan [K12566]
Ttn (116090352): titin isoform X1 [K12567; EC 2.7.11.1]
Mybpc3 (116090462): myosin-binding protein C, cardiac-type [K12568]
Emd (116093189): emerin [K12569]
Lmna (116093130): lamin isoform X1 [K12641]
Pkp2 (116085628): plakophilin 2 [K12642]
Myl3 (116072338): myosin light chain 3 [K12749]
Myl4 (116078419): myosin light chain 4 isoform X1 [K12750]
Myl7 (116069083): myosin regulatory light chain 2, atrial isoform [K12754]
Myl9 (116091273): myosin regulatory light polypeptide 9 [K12755]
Myl11 (116103001): myosin regulatory light chain 2, skeletal muscle isoform [K12758]
Eln (116068513): elastin [K14211]
116075733: four and a half LIM domains protein 1 [K14365]
Fhl1 (116084325): four and a half LIM domains protein 1 [K14365]
Fhl2 (116088368): four and a half LIM domains protein 2 [K14380]
Sdc2 (116082759): syndecan-2 [K16336]
Sdc3 (116096735): syndecan-3 isoform X1 [K16337]
Sdc4 (116091362): syndecan-4 [K16338]
Thbs1 (116090684): thrombospondin-1 isoform X1 [K16857]
Fbln1 (116077293): fibulin-1 isoform X1 [K17307]
Fbln2 (116099269): fibulin-2 isoform X1 [K17307]
Obscn (116078839): obscurin isoform X1 [K17531; EC 2.7.11.1]
116084148: LOW QUALITY PROTEIN: myosin-6-like [K17751]
116084149: myosin-7 [K17751]
Neb (116090163): nebulin isoform X1 [K18267]
Syne1 (116077794): nesprin-1 [K19326]
Syne2 (116079758): nesprin-2 [K19346]
Sun1 (116068645): SUN domain-containing protein 1/2 [K19347]
Sun2 (116075991): SUN domain-containing protein 1/2 [K19347]
Lbr (116067924): delta(14)-sterol reductase LBR [K19532; EC 1.3.1.70]
Col3a1 (116088383): collagen alpha-1(III) chain [K19720]
Col5a3 (116072991): collagen type V/XI/XXIV/XXVII, alpha [K19721]
Col11a2 (116074253): collagen type V/XI/XXIV/XXVII, alpha [K19721]
Col5a2 (116088384): collagen type V/XI/XXIV/XXVII, alpha [K19721]
Col5a1 (116089889): collagen type V/XI/XXIV/XXVII, alpha [K19721]
Col11a1 (116093664): collagen type V/XI/XXIV/XXVII, alpha [K19721]
Col24a1 (116093902): collagen type V/XI/XXIV/XXVII, alpha [K19721]
Col27a1 (116096119): collagen type V/XI/XXIV/XXVII, alpha [K19721]
Pdlim7 (116081979): PDZ and LIM domain protein 5/6/7 [K19867]
Ldb3 (116084541): PDZ and LIM domain protein 5/6/7 [K19867]
Pdlim5 (116093867): PDZ and LIM domain protein 5/6/7 [K19867]
Myot (116087119): myotilin isoform X1 [K19875]
Tcap (116077522): telethonin [K19879]
Actn2 (116081814): alpha-actinin-2 [K21073]
Actn3 (116103353): alpha-actinin-3 [K21073]
Ankrd1 (116101162): ankyrin repeat domain-containing protein 1 [K21433]
Ankrd2 (116103841): ankyrin repeat domain-containing protein 2 [K21434]
Ankrd23 (116088306): ankyrin repeat domain-containing protein 23 [K21438]
Syne3 (116079932): nesprin-3 [K21761]
Mypn (116075044): myopalladin [K22028]
Lmod2 (116098638): leiomodin-2 [K22030]
Lmod3 (116099316): leiomodin-3 [K22030]
Lmod1 (116099724): leiomodin-1 [K22030]
Sspn (116099797): sarcospan [K22194]
Fbn2 (116087195): fibrillin 2/3 [K23342]
Pdlim3 (116069222): PDZ and LIM domain protein 1/2/3/4 [K23353]
Pdlim4 (116078167): PDZ and LIM domain protein 1/2/3/4 [K23353]
Pdlim2 (116084933): PDZ and LIM domain protein 1/2/3/4 [K23353]
Pdlim1 (116103811): PDZ and LIM domain protein 1/2/3/4 [K23353]
Sptbn2 (116103344): spectrin beta chain, non-erythrocytic 2 isoform X1 [K23932]
Fmnl1 (116079160): formin-like protein 1 isoform X1 [K23957]
Fmnl3 (116079466): formin-like protein 3 isoform X1 [K23957]
Fmnl2 (116090174): formin-like protein 2 isoform X1 [K23957]
Inf2 (116081120): inverted formin-2 [K23958]
Snta1 (116091210): alpha-syntrophin [K24063]
Sntb2 (116067879): beta-syntrophin [K24064]
Sntb1 (116082577): beta-syntrophin [K24064]
Synpo2 (116093732): synaptopodin-2 [K24066]
116077188: myosin-8 [K24220]
116077744: myosin-3 [K24220]
116078680: myosin-1-like [K24220]
116078784: myosin-2 [K24220]
116078785: myosin-4 [K24220]
Myh13 (116079188): myosin-13 [K24220]
Myh15 (116086441): myosin-15 [K24220]
Myh7b (116091242): myosin-7B [K24220]
Fhl3 (116096599): four and a half LIM domains protein 3 [K24414]
Nrap (116104022): nebulin-related-anchoring protein [K24421]
Mybphl (116093627): myosin-binding protein H [K24494]
Mybph (116099431): myosin-binding protein H [K24494]
Myom2 (116068968): myomesin [K24495]
Myom1 (116088893): myomesin [K24495]
Myom3 (116096846): myomesin [K24495]
Nebl (116089739): nebulette isoform X1 [K25865]
Myoz1 (116085001): myozenin-1 [K26050]
Myoz3 (116087213): myozenin-3 isoform X1 [K26050]
Myoz2 (116093729): myozenin-2 [K26050]
Dtna (116086909): dystrobrevin alpha [K26998]
Sgce (116098547): epsilon-sarcoglycan [K27061]
Sgcz (116069167): zeta-sarcoglycan [K27062]
Xirp1 (116073289): xin actin-binding repeat-containing protein [K27381]
Xirp2 (116090258): xin actin-binding repeat-containing protein [K27381]
Ckm (116101753): creatine kinase M-type [K27382; EC 2.7.3.2]
Flnc (116098662): filamin-C isoform X1 [K27393]
Tmem43 (116099271): transmembrane protein 43 [K27488]
